Organism: Croceibacter atlanticus HTCC2559, genome GCF_000196315.1 (Bacteroidota); 16 of 23 orthologous groups of one pathway present.

- AroGA, 3-deoxy-D-arabino-heptulosonate 7-phosphate (DAHP) synthase (COG2876; EC 2.5.1.54): CA2559_RS07370 (WP_013187234.1, 360 aa)
  D-erythrose 4-phosphate + phosphoenolpyruvate + H2O = 7-phospho-2-dehydro-3-deoxy-D-arabino-heptonate + phosphate
- AroB, 3-dehydroquinate synthetase (COG0337; EC 4.2.3.4): CA2559_RS10445 (WP_013187854.1, 358 aa)
  7-phospho-2-dehydro-3-deoxy-D-arabino-heptonate = 3-dehydroquinate + phosphate
- AroQ, 3-dehydroquinate dehydratase (COG0757; EC 4.2.1.10): CA2559_RS11820 (WP_013188134.1, 144 aa)
  3-dehydroquinate = 3-dehydroshikimate + H2O
- AroE, Shikimate 5-dehydrogenase (COG0169; EC 1.1.1.25): CA2559_RS06735 (WP_013187103.1, 244 aa)
  shikimate + NADP(+) = 3-dehydroshikimate + NADPH + H(+)
- AroK, Shikimate kinase (COG0703; EC 2.7.1.71): CA2559_RS00900 (WP_148232759.1, 172 aa)
  shikimate + ATP = 3-phosphoshikimate + ADP + H(+)
- AroA, 5-enolpyruvylshikimate-3-phosphate synthase (COG0128; EC 2.5.1.19): CA2559_RS07670 (WP_013187294.1, 410 aa)
  3-phosphoshikimate + phosphoenolpyruvate = 5-O-(1-carboxyvinyl)-3-phosphoshikimate + phosphate
- AroC, Chorismate synthase (COG0082; EC 4.2.3.5): CA2559_RS10890 (WP_013187943.1, 354 aa)
  5-O-(1-carboxyvinyl)-3-phosphoshikimate = chorismate + phosphate
- PheA, Chorismate mutase (COG1605; EC 5.4.99.5): CA2559_RS07370 (WP_013187234.1, 360 aa)
  chorismate = prephenate
- PheA2, Prephenate dehydratase (COG0077; EC 4.2.1.51): CA2559_RS07360 (WP_013187232.1, 275 aa)
  prephenate + H(+) = 3-phenylpyruvate + CO2 + H2O
- TrpE, Anthranilate/para-aminobenzoate synthases component I (COG0147): CA2559_RS06415 (WP_013187041.1, 465 aa), CA2559_RS09780 (WP_013187717.1, 430 aa)
- PabA, Anthranilate/para-aminobenzoate synthase component II (glutamine amidotransferase) (COG0512): CA2559_RS06410 (WP_013187040.1, 189 aa)
- TrpD, Anthranilate phosphoribosyltransferase glycosyltransferase domain (COG0547; EC 2.4.2.18): CA2559_RS06405 (WP_013187039.1, 331 aa)
  N-(5-phospho-beta-D-ribosyl)anthranilate + diphosphate = 5-phospho-alpha-D-ribose 1-diphosphate + anthranilate
- TrpF, Phosphoribosylanthranilate isomerase (COG0135; EC 5.3.1.24): CA2559_RS06395 (WP_238524727.1, 223 aa)
  N-(5-phospho-beta-D-ribosyl)anthranilate = 1-(2-carboxyphenylamino)-1-deoxy-D-ribulose 5-phosphate
- TrpC, Indole-3-glycerol phosphate synthase (COG0134; EC 4.1.1.48): CA2559_RS06400 (WP_013187038.1, 260 aa)
  1-(2-carboxyphenylamino)-1-deoxy-D-ribulose 5-phosphate + H(+) = (1S,2R)-1-C-(indol-3-yl)glycerol 3-phosphate + CO2 + H2O
- TrpA, Tryptophan synthase alpha chain (COG0159; EC 4.2.1.20): CA2559_RS07935 (WP_013187350.1, 253 aa)
  (1S,2R)-1-C-(indol-3-yl)glycerol 3-phosphate + L-serine = D-glyceraldehyde 3-phosphate + L-tryptophan + H2O
- TrpB, Tryptophan synthase beta chain (COG0133; EC 4.2.1.20): CA2559_RS06390 (WP_013187036.1, 397 aa)
  (1S,2R)-1-C-(indol-3-yl)glycerol 3-phosphate + L-serine = D-glyceraldehyde 3-phosphate + L-tryptophan + H2O
Not found in this genome: AroG1 (COG0722), AroG2 (COG3200), AroD (COG0710), AroK2 (COG1685), AroH (COG4401), TyrA (COG0287), TrpB2 (COG1350)

Pathway or system: Aromatic amino acid biosynthesis.
